EMBL GEMs Bifidobacterium commune R 52791: Transport
Organism: Bifidobacterium commune R 52791
57 reactions and 25 genes.
The model file names no subsystems; reactions are grouped by the subsystem or pathway that their identifiers have in BiGG, VMH, KEGG or MetaCyc, so a group may be only a fragment of its pathway.

- H+ [extracellular space] + 2-Phosphoglycolate [extracellular space] <=> 2-Phosphoglycolate [cytosol] + H+ [cytosol]. 2 Phosphoglycolate transport inout via proton symport, no gene assigned.
- L Arabinitol [extracellular space] <=> L Arabinitol [cytosol]. L arabinitol transport via passive diffusion, no gene assigned.
- Adenosine [extracellular space] + H+ [extracellular space] => Adenosine [cytosol] + H+ [cytosol]. Adenosine transport in via proton symport, no gene assigned.
- ATP [cytosol] + H2O [cytosol] + L-Arabinose [extracellular space] => ADP [cytosol] + L-Arabinose [cytosol] + H+ [cytosol] + Phosphate [cytosol]. L-arabinose transport via ABC system (EC 3.6.3.17), encoded by WP_091847452.1.
- ATP [cytosol] + Calcium [cytosol] + H2O [cytosol] => ADP [cytosol] + H+ [cytosol] + Phosphate [cytosol] + Calcium [extracellular space]. Calcium efflux  via ABC system (EC 3.6.3, 3.6.3.8), encoded by WP_091847564.1.
- ATP [cytosol] + H2O [cytosol] + Cellulose (n=6 repeating units) [extracellular space] => ADP [cytosol] + H+ [cytosol] + Phosphate [cytosol] + Cellulose (n=6 repeating units) [cytosol]. Oligo-cellulose (6) transport via ABC system, no gene assigned.
- Citrate [extracellular space] + H+ [extracellular space] + Mn2+ [extracellular space] => Citrate [cytosol] + H+ [cytosol] + Mn2+ [cytosol]. Citrate transport in via Mn complex, no gene assigned.
- ATP [cytosol] + H2O [cytosol] + Co2+ [extracellular space] => ADP [cytosol] + Co2+ [cytosol] + H+ [cytosol] + Phosphate [cytosol]. Cobalt transport via ABC system, encoded by WP_091846986.1 and WP_091847534.1.
- CoA [extracellular space] <=> CoA [cytosol]. COAt, no gene assigned.
- ATP [cytosol] + H2O [cytosol] + L-Cystathionine [extracellular space] => ADP [cytosol] + L-Cystathionine [cytosol] + H+ [cytosol] + Phosphate [cytosol]. L cystine transport via ABC system, no gene assigned.
- D-Alanine [extracellular space] + H+ [extracellular space] <=> D-Alanine [cytosol] + H+ [cytosol]. D-alanine transport via proton symport, encoded by WP_091848036.1.
- Dodecanoate (n-C12:0) [periplasm] + H+ [periplasm] => Dodecanoate (n-C12:0) [cytosol] + H+ [cytosol]. Dodecanoate transport via proton symport, no gene assigned.
- H+ [extracellular space] + D-Serine [extracellular space] <=> H+ [cytosol] + D-Serine [cytosol]. D-serine transport via proton symport, encoded by WP_091848036.1.
- ATP [cytosol] + H2O [cytosol] + Fe2+ [extracellular space] => ADP [cytosol] + Fe2+ [cytosol] + H+ [cytosol] + Phosphate [cytosol]. Iron (II) transport via ABC system, encoded by WP_091848154.1.
- H+ [extracellular space] + Folate [extracellular space] <=> H+ [cytosol] + Folate [cytosol]. Folate transport via proton simport, no gene assigned.
- Fumarate [extracellular space] + H+ [extracellular space] <=> Fumarate [cytosol] + H+ [cytosol]. Fumarate reversible transport via symport, encoded by WP_091848029.1.
- D-Galacturonate [extracellular space] + H+ [extracellular space] <=> D-Galacturonate [cytosol] + H+ [cytosol]. D-galacturonate transport via proton symport, reversible, encoded by WP_091847631.1.
- D-Gluconate [extracellular space] + H+ [extracellular space] <=> D-Gluconate [cytosol] + H+ [cytosol]. D-gluconate transport via proton symport, reversible, no gene assigned.
- D-Glucuronate [extracellular space] + H+ [extracellular space] <=> D-Glucuronate [cytosol] + H+ [cytosol]. D-glucuronate transport via proton symport, reversible, encoded by WP_091847631.1.
- ATP [cytosol] + H2O [cytosol] + L-Glutamine [extracellular space] => ADP [cytosol] + L-Glutamine [cytosol] + H+ [cytosol] + Phosphate [cytosol]. L-glutamine transport via ABC system (EC 3.6.3.21), encoded by WP_091847338.1 and WP_091847339.1 and WP_091847340.1 and WP_091847341.1.
- ATP [cytosol] + H2O [cytosol] + L-Glutamate [extracellular space] => ADP [cytosol] + L-Glutamate [cytosol] + H+ [cytosol] + Phosphate [cytosol]. L-glutamate transport via ABC system (EC 3.6.3.21), encoded by WP_091847456.1 and WP_091847683.1.
- ATP [cytosol] + H2O [cytosol] + Beta-1,3/1,4-glucan (Barley, n=6, Glc beta1->3,4 Glc) [extracellular space] => ADP [cytosol] + H+ [cytosol] + Phosphate [cytosol] + Beta-1,3/1,4-glucan (Barley, n=6, Glc beta1->3,4 Glc) [cytosol]. Glucan transport via ATP transporter, no gene assigned.
- ATP [cytosol] + H2O [cytosol] + Beta-1,3/1,4-glucan (Barley, n=4, Glc beta1->3,4 Glc) [extracellular space] => ADP [cytosol] + H+ [cytosol] + Phosphate [cytosol] + Beta-1,3/1,4-glucan (Barley, n=4, Glc beta1->3,4 Glc) [cytosol]. Glucan transport via ATP transporter, no gene assigned.
- L-Glutamate [extracellular space] + Sodium [extracellular space] => L-Glutamate [cytosol] + Sodium [cytosol]. Na+/glutamate symport, encoded by WP_091847964.1.
- Glycine betaine [extracellular space] + H+ [extracellular space] <=> Glycine betaine [cytosol] + H+ [cytosol]. Glycine betaine transport via proton symport, reversible, no gene assigned.
- H+ [periplasm] + Hexadecanoate (n-C16:0) [periplasm] => H+ [cytosol] + Hexadecanoate (n-C16:0) [cytosol]. Hexadecanoate transport via proton symport, encoded by WP_091847505.1.
- H+ [extracellular space] + L-Isoleucine [extracellular space] <=> H+ [cytosol] + L-Isoleucine [cytosol]. L isoleucine reversible transport via proton symport, encoded by WP_091847635.1.
- H+ [extracellular space] + Myo-Inositol [extracellular space] <=> H+ [cytosol] + Myo-Inositol [cytosol]. Inositol transport in via proton symport, no gene assigned.
- H+ [extracellular space] + L-Leucine [extracellular space] <=> H+ [cytosol] + L-Leucine [cytosol]. L leucine reversible transport via proton symport, encoded by WP_091847635.1.
- L-Leucine [periplasm] + Sodium [periplasm] <=> L-Leucine [cytosol] + Sodium [cytosol]. L-leucine transport in via sodium symport, encoded by WP_091847635.1.
- ATP [cytosol] + H2O [cytosol] + Laminaribiose [extracellular space] => ADP [cytosol] + H+ [cytosol] + Phosphate [cytosol] + Laminaribiose [cytosol]. Laminoribiose transport via ABC-transporter, no gene assigned.
- H+ [extracellular space] + L-Malate [extracellular space] <=> H+ [cytosol] + L-Malate [cytosol]. L malate reversible transport via proton symport, encoded by WP_091848029.1.
- ATP [cytosol] + H2O [cytosol] + Maltoheptaose [extracellular space] => ADP [cytosol] + H+ [cytosol] + Maltoheptaose [cytosol] + Phosphate [cytosol]. MALTHPabc, no gene assigned.
- ATP [cytosol] + H2O [cytosol] + Magnesium [extracellular space] => ADP [cytosol] + H+ [cytosol] + Magnesium [cytosol] + Phosphate [cytosol]. Magnesium transport via ABC system (EC 3.6.3.2), encoded by WP_091847605.1.
- H+ [extracellular space] + Mn2+ [extracellular space] => H+ [cytosol] + Mn2+ [cytosol]. Manganese transport in via proton symport, no gene assigned.
- H+ [extracellular space] + Nitrite [extracellular space] <=> H+ [cytosol] + Nitrite [cytosol]. Nitrite transport in via proton symport, reversible, encoded by WP_091847581.1.
- H+ [extracellular space] + Nitrate [extracellular space] => H+ [cytosol] + Nitrate [cytosol]. Nitrate transport in via proton symport, no gene assigned.
- H+ [periplasm] + Undecaprenyl diphosphate galactose-rhamnose-mannose-abequose-acetyl [cytosol] => H+ [cytosol] + Undecaprenyl diphosphate galactose-rhamnose-mannose-abequose-acetyl [periplasm]. O-antigen unit (O5) translocase, no gene assigned.
- Undecaprenyl diphosphate galactose-rhamnose-mannose-abequose-acetyl [periplasm] => Undecaprenyl diphosphate galactose-rhamnose-mannose-abequose-acetyl [extracellular space]. O-antigen unit (O5) translocase, no gene assigned.
- H+ [periplasm] + Octadecanoate (n-C18:0) [periplasm] => H+ [cytosol] + Octadecanoate (n-C18:0) [cytosol]. Octadecanoate transport via proton symport, no gene assigned.
- H+ [periplasm] + Octadecenoate (n-C18:1) [periplasm] => H+ [cytosol] + Octadecenoate (n-C18:1) [cytosol]. Octadecenoate transport via proton symport, no gene assigned.
- ATP [cytosol] + H2O [cytosol] + Phosphate [extracellular space] => ADP [cytosol] + H+ [cytosol] + 2 Phosphate [cytosol]. Phosphate transport via ABC system (EC 3.6.3.27), encoded by WP_091847742.1.
- H+ [extracellular space] + O-Phospho-L-serine [extracellular space] <=> H+ [cytosol] + O-Phospho-L-serine [cytosol]. O Phospho L serine transport in via proton symport, no gene assigned.
- H+ [extracellular space] + Riboflavin [extracellular space] => H+ [cytosol] + Riboflavin [cytosol]. Riboflavin transport in via proton symport, no gene assigned.
- H+ [extracellular space] + L-Serine [extracellular space] <=> H+ [cytosol] + L-Serine [cytosol]. L serine reversible transport via proton symport, encoded by WP_091847906.1 or WP_091848036.1.
- H+ [extracellular space] + Sulfate [extracellular space] => H+ [cytosol] + Sulfate [cytosol]. Sulfate transport in via proton symport, no gene assigned.
- ATP [cytosol] + H2O [cytosol] + Thiamin [extracellular space] => ADP [cytosol] + H+ [cytosol] + Phosphate [cytosol] + Thiamin [cytosol]. Thiamine transport via ABC system, no gene assigned.
- H+ [periplasm] + Tetradecanoate (n-C14:0) [periplasm] => H+ [cytosol] + Tetradecanoate (n-C14:0) [cytosol]. Tetradecanoate transport via proton symport, no gene assigned.
- H+ [extracellular space] + Uracil [extracellular space] => H+ [cytosol] + Uracil [cytosol]. Uracil transport in via proton symport, encoded by WP_091847421.1.
- H+ [extracellular space] + L-Valine [extracellular space] <=> H+ [cytosol] + L-Valine [cytosol]. L valine reversible transport via proton symport, encoded by WP_091847635.1.
- Citrate [extracellular space] + H+ [extracellular space] + Zinc [extracellular space] => Citrate [cytosol] + H+ [cytosol] + Zinc [cytosol]. Citrate transport in via Zn complex, no gene assigned.
- Zinc [cytosol] + H+ [extracellular space] + Potassium [extracellular space] => H+ [cytosol] + Potassium [cytosol] + Zinc [extracellular space]. Zinc transport out via antiport, encoded by WP_091847548.1.
- ATP [cytosol] + H2O [cytosol] + Zinc [extracellular space] => ADP [cytosol] + H+ [cytosol] + Phosphate [cytosol] + Zinc [cytosol]. Zinc transport via ABC system (EC 3.6.3.5), no gene assigned.
- ATP [cytosol] + H2O [cytosol] + Cu2+ [extracellular space] => ADP [cytosol] + Cu2+ [cytosol] + H+ [cytosol] + Phosphate [cytosol]. Copper transport via ABC system (EC 3.6.3.4), no gene assigned.
- ATP [cytosol] + Cu2+ [cytosol] + H2O [cytosol] => ADP [cytosol] + H+ [cytosol] + Phosphate [cytosol] + Cu2+ [extracellular space]. Copper export via ATPase (EC 3.6.3.4), encoded by WP_091846992.1 or WP_091848164.1.
- Formate [extracellular space] + H+ [extracellular space] => Formate [cytosol] + H+ [cytosol]. Formate transport in via proton symport, encoded by WP_091847581.1.
- Formate [cytosol] + H+ [extracellular space] => H+ [cytosol] + Formate [extracellular space]. Formate transport out via proton antiport, encoded by WP_091847581.1.

Genes: WP_091847452.1, WP_091847564.1, WP_091846986.1, WP_091847534.1, WP_091846992.1, WP_091848164.1, WP_091848036.1, WP_091848154.1, WP_091847581.1, WP_091848029.1, WP_091847631.1, WP_091847338.1, WP_091847339.1, WP_091847340.1, WP_091847341.1, WP_091847456.1, WP_091847683.1, WP_091847964.1, WP_091847505.1, WP_091847635.1, WP_091847605.1, WP_091847742.1, WP_091847906.1, WP_091847421.1, WP_091847548.1